Organism: Oryza sativa Japonica Group
Source: MapMan bin assignment (MapMan store resource 541)

Nodulin-26-like intrinsic protein (11):
DTE1 LOC107276042 LOC107276345 LOC107276403 LOC4326119 LOC4327074 LOC4328814 LOC4330713 LOC4338071 LOC4340558 LOC_Os12g10280

Plasma membrane intrinsic protein (13):
LOC4330049, LOC4330248, LOC4331194, LOC4334873, LOC4335226, LOC4336424, LOC4343119, LOC4343121, LOC4343122, LOC4347729, LOC9270874, LOC_Os07g26640, LOC_Os10g34000

Tonoplast intrinsic protein (10):
LOC4324276 LOC4331608 LOC4324303 LOC4324277 LOC4348981 LOC4338163 LOC4330207 LOC4340941 TIP5;1 LOC4336464

Small basic intrinsic protein (2):
- LOC4325361 (aquaporin SIP1-1-like)
- LOC4332668 (aquaporin SIP2-1-like)

MapMan bin: Solute transport > channels > MIP family
Identifier: 24.3.1
Parent bin: Solute transport > channels
Child terms with annotated genes: Solute transport > channels > MIP family > Nodulin-26-like intrinsic protein (NIP) (11); Solute transport > channels > MIP family > plasma membrane intrinsic protein (PIP) (13); Solute transport > channels > MIP family > tonoplast intrinsic protein (TIP) (10); Solute transport > channels > MIP family > small basic intrinsic protein (SIP) (2)
